Organism: Solanum lycopersicum. PlantSEED functional roles with their genes and reactions; genes were assigned by protein similarity to curated Arabidopsis enzymes.

5-methyltetrahydropteroyltriglutamate--homocysteine methyltransferase (EC 2.1.1.14)
  genes: ER69 (Solyc10g081510.1.1), LOC101250617 (Solyc01g009180.2.1)
  Homocysteine + 5-Methyltetrahydropteroyltri-L-glutamate => L-Methionine + tetrahydropteroyl tri-L-glutamate
  Homocysteine + 5-Methyltetrahydrofolate => L-Methionine + Tetrahydrofolate
Dihydrofolate reductase (EC 1.5.1.3)
  genes: LOC101267455 (Solyc01g109830.2.1)
  NADP + Tetrahydrofolate <=> NADPH + H+ + Dihydrofolate
5,10-methylenetetrahydrofolate reductase (EC 1.5.1.20)
  genes: LOC101255258 (Solyc11g008870.1.1), LOC101261413 (Solyc05g055730.2.1)
  NAD + 5-Methyltetrahydrofolate <=> NADH + H+ + 5-10-Methylenetetrahydrofolate
Serine hydroxymethyltransferase (EC 2.1.2.1)
  genes: LOC101254439 (Solyc02g091560.2.1), LOC101264818 (Solyc04g076790.2.1), LOC101250548 (Solyc01g104000.2.1), LOC101259725 (Solyc12g098490.1.1), LOC101256090 (Solyc05g053810.2.1), LOC101267301 (Solyc12g095930.1.1), LOC101263138 (Solyc08g065490.2.1)
  H2O + Glycine + 5-10-Methylenetetrahydrofolate <=> L-Serine + Tetrahydrofolate
Formate--tetrahydrofolate ligase (EC 6.3.4.3)
  genes: LOC101265950 (Solyc01g006280.2.1)
  ATP + Formate + Tetrahydrofolate <=> ADP + Phosphate + 10-Formyltetrahydrofolate
  ADP + Phosphate + FORMYL-THF-GLU-N <=> ATP + Formate + THF-GLU-N
Methenyltetrahydrofolate cyclohydrolase (EC 3.5.4.9)
  genes: LOC101245680 (Solyc08g048240.2.1), LOC101249506 (Solyc10g080970.1.1), LOC101258003 (Solyc01g094280.2.1)
  H2O + 5-10-Methenyltetrahydrofolate <=> H+ + 10-Formyltetrahydrofolate
  H2O + CPD-5727 <=> FORMYL-THF-GLU-N
Methylenetetrahydrofolate dehydrogenase (NADP+) (EC 1.5.1.5)
  genes: LOC101245680 (Solyc08g048240.2.1), LOC101249506 (Solyc10g080970.1.1), LOC101258003 (Solyc01g094280.2.1)
  NADP + 5-10-Methylenetetrahydrofolate <=> NADPH + 5-10-Methenyltetrahydrofolate
5,10-methenyltetrahydrofolate to 5-formyltetrahydrofolate hydrolase
  genes: LOC101254439 (Solyc02g091560.2.1), LOC101264818 (Solyc04g076790.2.1), LOC101250548 (Solyc01g104000.2.1), LOC101259725 (Solyc12g098490.1.1), LOC101256090 (Solyc05g053810.2.1), LOC101267301 (Solyc12g095930.1.1), LOC101263138 (Solyc08g065490.2.1)
  H2O + 5-10-Methenyltetrahydrofolate <=> H+ + 5-Formyltetrahydrofolate
5-formyltetrahydrofolate cyclo-ligase (EC 6.3.3.2)
  genes: LOC543718 (Solyc03g113590.2.1)
  ATP + 5-Formyltetrahydrofolate => ADP + Phosphate + 5-10-Methenyltetrahydrofolate
Aminomethyltransferase (glycine cleavage system T protein) (EC 2.1.2.10)
  genes: LOC101249137 (Solyc02g080810.2.1)
  NAD + Glycine + Tetrahydrofolate <=> NADH + CO2 + NH3 + 5-10-Methylenetetrahydrofolate
Dihydrolipoamide dehydrogenase of glycine cleavage system, L protein (EC 1.8.1.4)
  genes: LOC544237 (Solyc05g053300.2.1), LOC101245444 (Solyc12g099100.1.1)
  NAD + Glycine + Tetrahydrofolate <=> NADH + CO2 + NH3 + 5-10-Methylenetetrahydrofolate
Glycine cleavage system H protein
  genes: ADH11A4a (Solyc08g007040.2.1), LOC101244882 (Solyc06g061070.2.1), LOC101258615 (Solyc02g068740.2.1)
  NAD + Glycine + Tetrahydrofolate <=> NADH + CO2 + NH3 + 5-10-Methylenetetrahydrofolate
Glycine dehydrogenase [decarboxylating] (glycine cleavage system P protein) (EC 1.4.4.2)
  genes: LOC101260070 (Solyc08g065220.2.1)
  NAD + Glycine + Tetrahydrofolate <=> NADH + CO2 + NH3 + 5-10-Methylenetetrahydrofolate
Thymidylate synthase (EC 2.1.1.45)
  genes: LOC101267455 (Solyc01g109830.2.1)
  5-10-Methylenetetrahydrofolate + dUMP => dTMP + Dihydrofolate

PlantSEED subsystem: Folate-mediated one-carbon metabolism.
Class: Cofactors
MetaCyc pathways covered: folate transformations II